Organism: Acinetobacter parvus DSM 16617 = CIP 108168. Proteins placed by automatic annotation (unreviewed entries).

Member: phosphatidylglycerol--prolipoprotein diacylglyceryl transferase (EC 2.5.1.145). Genes: lgt (F988_02424, N8RIX2)
  L-cysteinyl-[prolipoprotein] + a 1,2-diacyl-sn-glycero-3-phospho-(1'-sn-glycerol) = an S-1,2-diacyl-sn-glyceryl-L-cysteinyl-[prolipoprotein] + sn-glycerol 1-phosphate + H(+) [RHEA:56712]

Pathway: lipoprotein biosynthesis (diacylglyceryl transfer) (protein modification) in Acinetobacter parvus DSM 16617 = CIP 108168.
